Pathway: Nitrotoluene degradation - Halothermothrix orenii
KEGG pathway hor00633
Organism: Halothermothrix orenii (Prokaryotes > Bacteria > Clostridia > Halothermothrix)
Genes are placed on KEGG's reference pathway by orthology. The organism may not use every step.
Class: Metabolism > Xenobiotics biodegradation and metabolism

Reactions:
2,4-Diamino-6-nitrotoluene <=> 2,4-Diamino-6-hydroxylaminotoluene (R08034, EC 1.12.99.6, 1.2.7.1). Catalysed by pyruvate ferredoxin oxidoreductase alpha subunit: Hore_20720; pyruvate ferredoxin oxidoreductase beta subunit: Hore_20710; pyruvate ferredoxin oxidoreductase delta subunit: Hore_20730; pyruvate ferredoxin oxidoreductase gamma subunit: Hore_20740; hydrogenase large subunit: Hore_03860; hydrogenase small subunit: Hore_03850.
